Phosphatidylglycerol biosynthesis in Secundilactobacillus oryzae JCM 18671

Class: Phospholipid metabolism. Proteins placed by automatic annotation (unreviewed entries).

Sub-pathway: phosphatidylglycerol from CDP-diacylglycerol
Step 1 of 2: CDP-diacylglycerol--glycerol-3-phosphate 1-phosphatidyltransferase (EC 2.7.8.5). Genes: LOSG293_150040 (A0A081BIP5)
  a CDP-1,2-diacyl-sn-glycerol + sn-glycerol 3-phosphate = a 1,2-diacyl-sn-glycero-3-phospho-(1'-sn-glycero-3'-phosphate) + CMP + H(+) [RHEA:12593]
